Organism: Geobacillus zalihae. Proteins placed by automatic annotation (unreviewed entries).

Sub-pathway: phosphatidylglycerol from CDP-diacylglycerol
Step 1 of 2: CDP-diacylglycerol--glycerol-3-phosphate 1-phosphatidyltransferase (EC 2.7.8.5). Genes: pgsA (IC807_02070, A0A1V9C4H1)
  a CDP-1,2-diacyl-sn-glycerol + sn-glycerol 3-phosphate = a 1,2-diacyl-sn-glycero-3-phospho-(1'-sn-glycero-3'-phosphate) + CMP + H(+) [RHEA:12593]

Pathway: phosphatidylglycerol biosynthesis (phospholipid metabolism) in Geobacillus zalihae.
